Lipoprotein biosynthesis (N-acyl transfer) in Gallionella capsiferriformans ES-2

Class: Protein modification. Proteins placed by automatic annotation (unreviewed entries).

Member: apolipoprotein N-acyltransferase (EC 2.3.1.269). Genes: lnt (Galf_1875, D9SH87)
  N-terminal S-1,2-diacyl-sn-glyceryl-L-cysteinyl-[lipoprotein] + a glycerophospholipid = N-acyl-S-1,2-diacyl-sn-glyceryl-L-cysteinyl-[lipoprotein] + a 2-acyl-sn-glycero-3-phospholipid + H(+) [RHEA:48228]
